Organism: Setaria italica
Source: MapMan bin assignment (PLAZA 5.0)

Subgroup 1 (1):
Seita.7G127100

Subgroup 2 (3):
Seita.3G251800, Seita.5G172000, Seita.9G465900

Subgroup 3 (1):
Seita.9G144500

Subgroup 4 (39):
Seita.1G066200, Seita.1G249200, Seita.1G347600, Seita.2G104200, Seita.2G119700, Seita.2G119800, Seita.2G130600, Seita.2G413800, Seita.2G420900, Seita.3G013900, Seita.3G064300, Seita.3G209400, Seita.3G311100, Seita.3G404600, Seita.4G018000, Seita.4G189800, Seita.4G220000, Seita.5G330600, Seita.5G367900, Seita.5G419800, Seita.5G421700, Seita.5G461100, Seita.6G073900, Seita.6G097400, Seita.6G195000,
Seita.7G053100, Seita.7G167800, Seita.7G177900, Seita.9G140300, Seita.9G204200, Seita.9G214800, Seita.9G238100, Seita.9G305200, Seita.9G349700, Seita.9G360300, Seita.9G367100, Seita.9G452800, Seita.9G494800, Seita.9G520100

Subgroup 5 (122):
Seita.5G148800, Seita.1G317200, Seita.1G203800, Seita.2G292700, Seita.3G389200, Seita.3G389400, Seita.4G015300, Seita.5G322600, Seita.1G273100, Seita.7G262700, Seita.2G302400, Seita.6G238600, Seita.7G266900, Seita.7G303700, Seita.7G226600, Seita.5G149000, Seita.7G262400, Seita.4G100900, Seita.1G087400, Seita.1G017500, Seita.4G173000, Seita.1G270700, Seita.5G113000, Seita.1G197500, Seita.2G016600,
Seita.2G192500, Seita.7G117900, Seita.1G203700, Seita.9G311400, Seita.9G511800, Seita.1G369300, Seita.8G189600, Seita.8G248200, Seita.3G158100, Seita.3G146000, Seita.3G199100, Seita.9G419400, Seita.1G178800, Seita.5G309700, Seita.1G018300, Seita.7G272700, Seita.4G042500, Seita.4G172200, Seita.2G312700, Seita.9G213500, Seita.9G337900, Seita.4G001100, Seita.9G063000, Seita.2G127600, Seita.9G403200,
Seita.1G017900, Seita.2G087900, Seita.5G263300, Seita.7G205000, Seita.6G090500, Seita.1G186400, Seita.3G302000, Seita.3G074900, Seita.9G040300, Seita.1G195400, Seita.7G272600, Seita.3G117900, Seita.1G347500, Seita.4G172000, Seita.4G088200, Seita.9G521900, Seita.9G538800, Seita.3G023500, Seita.1G345800, Seita.1G013600, Seita.6G166300, Seita.4G045500, Seita.7G032800, Seita.5G351000, Seita.2G315700,
Seita.7G203100, Seita.1G016700, Seita.7G110600, Seita.1G311700, Seita.5G162500, Seita.4G120300, Seita.6G186400, Seita.7G209400, Seita.4G101700, Seita.2G176000, Seita.6G253200, Seita.1G279400, Seita.7G118000, Seita.4G247100, Seita.7G095300, Seita.9G378400, Seita.6G241000, Seita.1G018800, Seita.2G237900, Seita.3G171500, Seita.6G228800, Seita.1G059400, Seita.2G270200, Seita.4G288400, Seita.3G104300,
Seita.2G238400, Seita.5G126400, Seita.4G282100, Seita.5G041700, Seita.2G281700, Seita.7G204700, Seita.1G379200, Seita.1G275700, Seita.1G203900, Seita.8G011700, Seita.7G218600, Seita.9G461700, Seita.4G172600, Seita.3G374600, Seita.3G272800, Seita.1G317600, Seita.1G197600, Seita.1G327300, Seita.2G288200, Seita.5G280100, Seita.4G172500, Seita.2G270300

Subgroup 6 (12):
Seita.1G000300, Seita.8G176200, Seita.4G262800, Seita.1G207400, Seita.2G203200, Seita.5G026700, Seita.3G276500, Seita.5G412000, Seita.7G006200, Seita.5G275200, Seita.3G155400, Seita.5G082500

Subgroup 7 (8):
Seita.5G005200, Seita.3G317800, Seita.1G132000, Seita.3G083500, Seita.1G100400, Seita.5G084800, Seita.9G400400, Seita.2G419400

Subgroup 8 (3):
Seita.1G020400, Seita.4G069500, Seita.4G193900

Subgroup 9 (3):
Seita.2G189500, Seita.2G303300, Seita.2G109400

Subgroup 10 (1):
Seita.2G324000

MapMan bin: Protein homeostasis > ubiquitin-proteasome system > ubiquitin-fold protein conjugation > ubiquitin conjugation (ubiquitylation) > ubiquitin-ligase E3 activities > RING-domain E3 ligase activities
Identifier: 19.2.2.1.4.3
Parent bin: Protein homeostasis > ubiquitin-proteasome system > ubiquitin-fold protein conjugation > ubiquitin conjugation (ubiquitylation) > ubiquitin-ligase E3 activities
Child terms with annotated genes: Protein homeostasis > ubiquitin-proteasome system > ubiquitin-fold protein conjugation > ubiquitin conjugation (ubiquitylation) > ubiquitin-ligase E3 activities > RING-domain E3 ligase activities > RING-C2-class E3 ligase (1); Protein homeostasis > ubiquitin-proteasome system > ubiquitin-fold protein conjugation > ubiquitin conjugation (ubiquitylation) > ubiquitin-ligase E3 activities > RING-domain E3 ligase activities > E3 ubiquitin ligase (LOG2/LUL) (3); Protein homeostasis > ubiquitin-proteasome system > ubiquitin-fold protein conjugation > ubiquitin conjugation (ubiquitylation) > ubiquitin-ligase E3 activities > RING-domain E3 ligase activities > E3 ubiquitin ligase (BRG) (1); Protein homeostasis > ubiquitin-proteasome system > ubiquitin-fold protein conjugation > ubiquitin conjugation (ubiquitylation) > ubiquitin-ligase E3 activities > RING-domain E3 ligase activities > RING-HC-class E3 ligase (39); Protein homeostasis > ubiquitin-proteasome system > ubiquitin-fold protein conjugation > ubiquitin conjugation (ubiquitylation) > ubiquitin-ligase E3 activities > RING-domain E3 ligase activities > RING-H2-class ligase activities (122); Protein homeostasis > ubiquitin-proteasome system > ubiquitin-fold protein conjugation > ubiquitin conjugation (ubiquitylation) > ubiquitin-ligase E3 activities > RING-domain E3 ligase activities > RING-v-class E3 ligase (12); Protein homeostasis > ubiquitin-proteasome system > ubiquitin-fold protein conjugation > ubiquitin conjugation (ubiquitylation) > ubiquitin-ligase E3 activities > RING-domain E3 ligase activities > E3 ubiquitin ligase (SINA) (8); Protein homeostasis > ubiquitin-proteasome system > ubiquitin-fold protein conjugation > ubiquitin conjugation (ubiquitylation) > ubiquitin-ligase E3 activities > RING-domain E3 ligase activities > E3 ubiquitin ligase (DA2) (3); Protein homeostasis > ubiquitin-proteasome system > ubiquitin-fold protein conjugation > ubiquitin conjugation (ubiquitylation) > ubiquitin-ligase E3 activities > RING-domain E3 ligase activities > E3 ubiquitin ligase (PIR) (3); Protein homeostasis > ubiquitin-proteasome system > ubiquitin-fold protein conjugation > ubiquitin conjugation (ubiquitylation) > ubiquitin-ligase E3 activities > RING-domain E3 ligase activities > E3 ubiquitin ligase (FLY) (1)
